FAD biosynthesis in Paenibacillus thalictri

Class: Cofactor biosynthesis. Proteins placed by automatic annotation (unreviewed entries).

Sub-pathway: FAD from FMN
Step 1 of 1: FAD synthase (EC 2.7.7.2); riboflavin kinase (EC 2.7.1.26). Genes: EYB31_16670 (A0A4Q9DSC6)
  FMN + ATP + H(+) = FAD + diphosphate [RHEA:17237]
  riboflavin + ATP = FMN + ADP + H(+) [RHEA:14357]
